CTP biosynthesis via salvage pathway in Endozoicomonas montiporae

Class: Pyrimidine metabolism. Proteins placed by automatic annotation (unreviewed entries).

Sub-pathway: CTP from cytidine
Step 1 of 3: uridine/cytidine kinase (EC 2.7.1.48). Genes: udk (GZ77_16410, A0A081N5X4)
  cytidine + ATP = CMP + ADP + H(+) [RHEA:24674]
  uridine + ATP = UMP + ADP + H(+) [RHEA:16825]
